Organism: Dioscorea dumetorum
Source: MapMan bin assignment (PLAZA 5.0)

Genes assigned to this bin (14):
DDU361G0014, DDU743G0140, DDU613G0773, DDU407G0704, DDU689G0475, DDU210G0011, DDU316G0007, DDU612G0061, DDU556G1042, DDU556G0557, DDU646G0009, DDU212G0008, DDU059G0294, DDU002G0574

MapMan bin: Multi-process regulation > Rop-GTPase regulatory system > RopGEF guanine nucleotide exchange factor activities > exchange factor (PRONE)
Identifier: 27.4.3.1
Parent bin: Multi-process regulation > Rop-GTPase regulatory system > RopGEF guanine nucleotide exchange factor activities
